Organism: Fusarium phyllophilum. Proteins placed by automatic annotation (unreviewed entries).

Sub-pathway: 5-amino-1-(5-phospho-D-ribosyl)imidazole from N(2)-formyl-N(1)-(5-phospho-D-ribosyl)glycinamide
Step 1 of 2: phosphoribosylformylglycinamidine synthase (EC 6.3.5.3). Genes: FPHYL_12903 (A0A8H5IJ45)
  N(2)-formyl-N(1)-(5-phospho-beta-D-ribosyl)glycinamide + L-glutamine + ATP + H2O = 2-formamido-N(1)-(5-O-phospho-beta-D-ribosyl)acetamidine + L-glutamate + ADP + phosphate + H(+) [RHEA:17129]
Step 2 of 2: phosphoribosylformylglycinamidine cyclo-ligase (EC 6.3.3.1). Genes: FPHYL_9234 (A0A8H5N473)
  2-formamido-N(1)-(5-O-phospho-beta-D-ribosyl)acetamidine + ATP = 5-amino-1-(5-phospho-beta-D-ribosyl)imidazole + ADP + phosphate + H(+) [RHEA:23032]
Step 2 of 2: phosphoribosylformylglycinamidine cyclo-ligase (EC 6.3.3.1); phosphoribosylamine--glycine ligase (EC 6.3.4.13). Genes: FPHYL_12279 (A0A8H5IRQ9)
  2-formamido-N(1)-(5-O-phospho-beta-D-ribosyl)acetamidine + ATP = 5-amino-1-(5-phospho-beta-D-ribosyl)imidazole + ADP + phosphate + H(+) [RHEA:23032]
  5-phospho-beta-D-ribosylamine + glycine + ATP = N(1)-(5-phospho-beta-D-ribosyl)glycinamide + ADP + phosphate + H(+) [RHEA:17453]

Sub-pathway: 5-amino-1-(5-phospho-D-ribosyl)imidazole-4-carboxylate from 5-amino-1-(5-phospho-D-ribosyl)imidazole (carboxylase route)
Step 1 of 1: phosphoribosylaminoimidazole carboxylase (EC 4.1.1.21). Genes: FPHYL_5025 (A0A8H5K2A5)
  5-amino-1-(5-phospho-D-ribosyl)imidazole-4-carboxylate + H(+) = 5-amino-1-(5-phospho-beta-D-ribosyl)imidazole + CO2 [RHEA:10792]

Sub-pathway: 5-amino-1-(5-phospho-D-ribosyl)imidazole-4-carboxamide from 5-amino-1-(5-phospho-D-ribosyl)imidazole-4-carboxylate
Step 2 of 2: adenylosuccinate lyase (EC 4.3.2.2). Genes: FPHYL_1450 (A0A8H5NLP6)
  N(6)-(1,2-dicarboxyethyl)-AMP = fumarate + AMP [RHEA:16853]
  (2S)-2-[5-amino-1-(5-phospho-beta-D-ribosyl)imidazole-4-carboxamido]succinate = 5-amino-1-(5-phospho-beta-D-ribosyl)imidazole-4-carboxamide + fumarate [RHEA:23920]

Sub-pathway: IMP from 5-formamido-1-(5-phospho-D-ribosyl)imidazole-4-carboxamide
Step 1 of 1: IMP cyclohydrolase (EC 3.5.4.10); phosphoribosylaminoimidazolecarboxamide formyltransferase (EC 2.1.2.3). Genes: FPHYL_9429 (A0A8H5J7G7)
  IMP + H2O = 5-formamido-1-(5-phospho-D-ribosyl)imidazole-4-carboxamide [RHEA:18445]
  (6R)-10-formyltetrahydrofolate + 5-amino-1-(5-phospho-beta-D-ribosyl)imidazole-4-carboxamide = 5-formamido-1-(5-phospho-D-ribosyl)imidazole-4-carboxamide + (6S)-5,6,7,8-tetrahydrofolate [RHEA:22192]

Sub-pathway: N(1)-(5-phospho-D-ribosyl)glycinamide from 5-phospho-alpha-D-ribose 1-diphosphate
Step 1 of 2: amidophosphoribosyltransferase (EC 2.4.2.14). Genes: FPHYL_9315 (A0A8H5J868)
  5-phospho-beta-D-ribosylamine + L-glutamate + diphosphate = 5-phospho-alpha-D-ribose 1-diphosphate + L-glutamine + H2O [RHEA:14905]

Not placed at a step:
Other members. Genes: FPHYL_12889 (A0A8H5MNQ1)

Pathway: IMP biosynthesis via de novo pathway (purine metabolism) in Fusarium phyllophilum.
